# cell > organisation;protein > degradation > AAA type;protein

Organism: Chlamydomonas reinhardtii
Source: MapMan bin assignment (MapMan 3, JGI v5.5)

cell > organisation;protein > degradation > AAA type;protein > degradation (1):
CHLRE_10g446400v5

Parent bin: cell > organisation;protein > degradation
Child terms with annotated genes: cell > organisation;protein > degradation > AAA type;protein > degradation (1)
